Prephenate biosynthesis in Pythium oligandrum

Class: Metabolic intermediate biosynthesis. Proteins placed by automatic annotation (unreviewed entries).

Other members. Genes: Poli38472_005449 (A0A8K1CHE3)
